A KEGG organism pathway
Organism: Pseudomonas mediterranea (Prokaryotes > Bacteria > other Gammaproteobacteria > Pseudomonas)
Derived from the reference map by orthology, which does not show that the pathway is active here.

Genes
E3Z27_02520: TolC family outer membrane protein [K12340]
E3Z27_13680: TolC family outer membrane protein [K12340]
gspF (E3Z27_02105): type II secretion system inner membrane protein GspF [K02455]
gspG (E3Z27_02110): type II secretion system major pseudopilin GspG [K02456]
gspH (E3Z27_02115): type II secretion system minor pseudopilin GspH [K02457]
gspI (E3Z27_02120): type II secretion system minor pseudopilin GspI [K02458]
E3Z27_02125: prepilin-type N-terminal cleavage/methylation domain-containing protein [K02459]
E3Z27_02130: general secretion pathway protein GspK [K02460]
E3Z27_02135: type II secretory protein pull [K02461]
E3Z27_02140: type II secretion system protein M [K02462]
gspE (E3Z27_02100): type II secretion system ATPase GspE [K02454; EC 7.4.2.8]
E3Z27_26975: type II/IV secretion system protein [K02454; EC 7.4.2.8]
secD (E3Z27_04885): protein translocase subunit SecD [K03072]
secF (E3Z27_04890): protein translocase subunit SecF [K03074]
secE (E3Z27_25455): preprotein translocase subunit SecE [K03073]
secG (E3Z27_03820): preprotein translocase subunit SecG [K03075]
secY (E3Z27_25290): preprotein translocase subunit SecY [K03076]
yajC (E3Z27_04880): preprotein translocase subunit YajC [K03210]
yidC (E3Z27_28385): membrane protein insertase YidC [K03217]
ftsY (E3Z27_26690): signal recognition particle-docking protein FtsY [K03110]
secB (E3Z27_01695): protein-export chaperone SecB [K03071]
E3Z27_05190: signal recognition particle protein [K03106; EC 3.6.5.4]
E3Z27_01915: twin-arginine translocase TatA/TatE family subunit [K03116]
E3Z27_20650: twin-arginine translocase TatA/TatE family subunit [K03116]
tatB (E3Z27_01910): Sec-independent protein translocase subunit TatB [K03117]
tatB (E3Z27_20655): Sec-independent protein translocase subunit TatB [K03117]
tatC (E3Z27_20660): twin-arginine translocase subunit TatC [K03118]
tssI (E3Z27_02340): type VI secretion system tip protein VgrG [K11904]
E3Z27_03180: type VI secretion protein [K11904]
tssI (E3Z27_09770): type VI secretion system tip protein VgrG [K11904]
tssI (E3Z27_14370): type VI secretion system tip protein VgrG [K11904]
tssI (E3Z27_16500): type VI secretion system tip protein VgrG [K11904]
tssI (E3Z27_27190): type VI secretion system tip protein VgrG [K11904]
tssI (E3Z27_27825): type VI secretion system tip protein VgrG [K11904]
E3Z27_16470: type VI secretion system tube protein Hcp [K11903]
hcp (E3Z27_18210): type VI secretion system tube protein Hcp [K11903]
hcp (E3Z27_27790): type VI secretion system tube protein Hcp [K11903]
tssJ (E3Z27_27625): type VI secretion system lipoprotein TssJ [K11906]
tssJ (E3Z27_27765): type VI secretion system lipoprotein TssJ [K11906]
E3Z27_16440: type VI secretion system protein ImpL [K11891]
tssM (E3Z27_27640): type VI secretion system membrane subunit TssM [K11891]
tssM (E3Z27_27750): type VI secretion system membrane subunit TssM [K11891]
E3Z27_16445: DotU family type IV/VI secretion system protein [K11892]
E3Z27_27635: DotU family type IV/VI secretion system protein [K11892]
E3Z27_27755: DotU family type VI secretion system protein [K11892]
tssH (E3Z27_16490): type VI secretion system ATPase TssH [K11907]
tssH (E3Z27_27605): type VI secretion system ATPase TssH [K11907]
tssH (E3Z27_27820): type VI secretion system ATPase TssH [K11907]
E3Z27_27735: protein kinase [K11912; EC 2.7.11.1]
tagH (E3Z27_27770): type VI secretion system-associated FHA domain protein TagH [K11913]
E3Z27_27645: SpoIIE family protein phosphatase [K11915; EC 3.1.3.16]
E3Z27_27740: SpoIIE family protein phosphatase [K11915; EC 3.1.3.16]

The pathway described above: Bacterial secretion system - Pseudomonas mediterranea
KEGG pathway pmed03070
Class: Environmental Information Processing > Membrane transport

Gram-negative bacteria secrete a wide range of proteins whose functions include biogenesis of organelles, such as pilli and flagella, nutrient acquisition, virulence, and efflux of drugs and other toxins. Six distinct secretion systems have been shown to mediate protein export through the inner and outer membranes of Gram-negative bacteria. These pathways are highly conserved throughout the Gram-negative bacterial species. In Gram-positive bacteria, secreted proteins are commonly translocated across the single membrane by the Sec pathway or the two-arginine (Tat) pathway.
